AMP biosynthesis via salvage pathway in Coprobacter secundus subsp. similis

Class: Purine metabolism. Proteins placed by automatic annotation (unreviewed entries).

Sub-pathway: AMP from ADP
Step 1 of 1: adenylate kinase (EC 2.7.4.3). Genes: adk (Cop2CBH44_26380, A0A7G1HX25)
  AMP + ATP = 2 ADP [RHEA:12973]

Sub-pathway: AMP from adenine
Step 1 of 1: adenine phosphoribosyltransferase (EC 2.4.2.7). Genes: apt (Cop2CBH44_22220, A0A7G1HVZ7)
  AMP + diphosphate = 5-phospho-alpha-D-ribose 1-diphosphate + adenine [RHEA:16609]
